Arginine and proline metabolism in Acidaminococcus timonensis Marseille P2764
Subsystem of EMBL GEMs Acidaminococcus timonensis Marseille P2764, a genome-scale metabolic model of Acidaminococcus timonensis Marseille P2764. It holds 23 reactions and 19 genes.
The model file names no subsystems; reactions are grouped by the subsystem or pathway that their identifiers have in BiGG, VMH, KEGG or MetaCyc, so a group may be only a fragment of its pathway.

1. Acetylornithine deacetylase, EC 3.5.1.16
   N2-Acetyl-L-ornithine + H2O → Acetate + Ornithine  (cytosol)
   Genes: BQ5462_RS02815 or BQ5462_RS05765

2. Ornithine carbamoyltransferase, EC 2.1.3.3
   Carbamoyl phosphate + Ornithine ⇌ L-Citrulline + H+ + Phosphate  (cytosol)
   Genes: argF

3. Argininosuccinate synthase, EC 6.3.4.5
   L-Aspartate + ATP + L-Citrulline → AMP + N(omega)-(L-Arginino)succinate + H+ + Diphosphate  (cytosol)
   Genes: BQ5462_RS10195

4. Argininosuccinate lyase, EC 4.3.2.1
   N(omega)-(L-Arginino)succinate ⇌ L-Arginine + Fumarate  (cytosol)
   Genes: argH

5. Arginine decarboxylase, EC 4.1.1.19
   L-Arginine + H+ → Agmatine + CO2  (cytosol)
   Genes: BQ5462_RS00955

6. Agmatinase, EC 3.5.3.11
   Agmatine + H2O → Putrescine + Urea  (cytosol)
   Genes: speB

7. Spermidine synthase, EC 2.5.1.16
   S-Adenosylmethioninamine + Putrescine → 5-Methylthioadenosine + H+ + Spermidine  (cytosol)
   Genes: speE or BQ5462_RS05705

8. Methylthioadenosine nucleosidase, EC 3.2.2.9
   5-Methylthioadenosine + H2O → 5-Methylthio-D-ribose + Adenine  (cytosol)
   Genes: WP_083378128.1

9. Ornithine Decarboxylase, EC 4.1.1.17
   H+ + Ornithine → CO2 + Putrescine  (cytosol)
   Genes: BQ5462_RS00955 or BQ5462_RS01120

10. Ornithine transaminase, EC 2.6.1.13
   2-Oxoglutarate + Ornithine → L-Glutamate + L-Glutamate 5-semialdehyde  (cytosol)
   Genes: BQ5462_RS10205

11. L-glutamate 5-semialdehyde dehydratase (spontaneous)
   L-Glutamate 5-semialdehyde → 1-Pyrroline-5-carboxylate + H+ + H2O  (cytosol)
   Genes: none (spontaneous)

12. Pyrroline-5-carboxylate reductase, EC 1.5.1.2
   1-Pyrroline-5-carboxylate + 2 H+ + NADPH → NADP+ + L-Proline  (cytosol)
   Genes: proC

13. Pyrroline-5-carboxylate reductase(nadh), EC 1.5.99.8
   1-Pyrroline-5-carboxylate + 2 H+ + NADH → NAD+ + L-Proline  (cytosol)
   Genes: proC

14. N-acetylglutamate synthase, EC 2.3.1.1
   Acetyl-CoA + L-Glutamate → N-Acetyl-L-glutamate + CoA + H+  (cytosol)

15. Acetylglutamate kinase, EC 2.7.2.8
   N-Acetyl-L-glutamate + ATP → N-Acetyl-L-glutamyl 5-phosphate + ADP  (cytosol)
   Genes: argB

16. N-acetyl-g-glutamyl-phosphate reductase, EC 1.2.1.38
   N-Acetyl-L-glutamate 5-semialdehyde + NADP+ + Phosphate ⇌ N-Acetyl-L-glutamyl 5-phosphate + H+ + NADPH  (cytosol)
   Genes: argC

17. Acetylornithine transaminase, EC 2.6.1.11
   N2-Acetyl-L-ornithine + 2-Oxoglutarate ⇌ N-Acetyl-L-glutamate 5-semialdehyde + L-Glutamate  (cytosol)
   Genes: BQ5462_RS10205

18. N-acetylornithine deacetylase
   N-Acetyl-L-glutamate 5-semialdehyde + H2O → Acetate + L-Glutamate 5-semialdehyde  (cytosol)
   Genes: BQ5462_RS02815 or BQ5462_RS05765

19. Glutamate 5-kinase, EC 2.7.2.11
   ATP + L-Glutamate → ADP + L-Glutamate 5-phosphate  (cytosol)
   Genes: proB

20. Glutamate-5-semialdehyde dehydrogenase, EC 1.2.1.41
   L-Glutamate 5-phosphate + H+ + NADPH → L-Glutamate 5-semialdehyde + NADP+ + Phosphate  (cytosol)
   Genes: BQ5462_RS02870

21. Adenosylmethionine decarboxylase, EC 4.1.1.50
   S-Adenosyl-L-methionine + H+ → S-Adenosylmethioninamine + CO2  (cytosol)

22. Carbamoyl-phosphate synthase (glutamine-hydrolysing), EC 6.3.5.5
   2 ATP + L-Glutamine + H2O + Bicarbonate → 2 ADP + Carbamoyl phosphate + L-Glutamate + 2 H+ + Phosphate  (cytosol)
   Genes: carA and carB

23. Succinate-semialdehyde dehydrogenase (NADP), EC 1.2.1.79
   H2O + NADP+ + Succinic semialdehyde → 2 H+ + NADPH + Succinate  (cytosol)